Anticarsia gemmatalis multiple nucleopolyhedrovirus

Carbohydrate-active enzymes of this genome, by CAZy family (locus or protein name [GenBank protein]).
Taxonomy ID: 268591
Lineage: Viruses; Viruses incertae sedis; Naldaviricetes; Lefavirales; Baculoviridae; Alphabaculovirus; Alphabaculovirus angemmatalis
GlycosylTransferases (GT) in 19 proteins; Polysaccharide Lyases (PL) in 19 proteins; Carbohydrate-Binding Modules (CBM) in 57 proteins

GT1 (19): AGNV_149 [ALR69952.1]; AGNV_149 [ALR71524.1]; AGNV_149 [ALR71994.1]; AGNV_149 [ALR71210.1]; AGNV_149 [ALR70894.1]; AGNV_149 [ALR70110.1]; AGNV_149 [ALR70267.1]; AGNV_149 [ALR71837.1]; AGNV_149 [ALR72309.1]; AGNV_149 [ALR70424.1]; AGNV_149 [ALR72467.1]; AGNV_149 [ALR70737.1]; AGNV_149 [ALR71052.1]; AGNV_149 [ALR70580.1]; AGNV_149 [ALR71367.1]; AGNV_149 [ALR71681.1]; AGNV_149 [ALR72151.1]; ecdysteroid UDP-glucosyltransferase precursor [AXE72171.1]; ecdysteroid UDP-glucosyltransferase precursor [AXE72320.1]
PL23 (19): AGNV_114 [ALR70077.1]; AGNV_114 [ALR70391.1]; AGNV_114 [ALR69919.1]; AGNV_114 [ALR70234.1]; AGNV_114 [ALR70547.1]; AGNV_114 [ALR70704.1]; AGNV_114 [ALR72118.1]; AGNV_114 [ALR71804.1]; AGNV_114 [ALR71019.1]; AGNV_114 [ALR71961.1]; AGNV_114 (fragment) [ALR72277.1]; AGNV_114 [ALR71648.1]; AGNV_114 [ALR70861.1]; AGNV_114 [ALR71176.1]; AGNV_114 [ALR72434.1]; AGNV_114 [ALR71492.1]; AGNV_114 [ALR71334.1]; occlusion-derived virus envelope protein [AXE72289.1]; occlusion-derived virus envelope protein [AXE72141.1]
CBM14 (57): AGNV_016 [ALR70295.1]; AGNV_052 [ALR72217.1]; AGNV_052 [ALR69859.1]; AGNV_052 [ALR71744.1]; AGNV_080 [ALR70200.1]; AGNV_080 [ALR70827.1]; AGNV_016 [ALR71238.1]; AGNV_016 [ALR70765.1]; AGNV_052 [ALR72058.1]; AGNV_052 [ALR70959.1]; AGNV_080 [ALR72400.1]; AGNV_052 [ALR70017.1]; AGNV_052 [ALR71588.1]; AGNV_052 [ALR72373.1]; AGNV_080 [ALR71458.1]; AGNV_016 [ALR72022.1]; AGNV_052 [ALR71900.1]; AGNV_080 [ALR71142.1]; AGNV_080 [ALR70043.1]; AGNV_052 [ALR70644.1]; AGNV_080 [ALR70513.1]; AGNV_016 [ALR70138.1]; AGNV_080 [ALR71300.1]; AGNV_052 [ALR70331.1]; AGNV_080 [ALR71927.1]; AGNV_016 [ALR70923.1]; AGNV_016 [ALR71080.1]; AGNV_016 [ALR70608.1]; AGNV_052 [ALR70801.1]; AGNV_016 [ALR71552.1]; AGNV_016 [ALR70451.1]; AGNV_080 [ALR70357.1]; AGNV_016 [ALR69823.1]; AGNV_080 [ALR71614.1]; AGNV_080 [ALR70670.1]; AGNV_052 [ALR70174.1]; AGNV_016 [ALR71708.1]; AGNV_052 [ALR70487.1]; AGNV_016 [ALR69981.1]; AGNV_016 [ALR71396.1]; AGNV_052 [ALR71274.1]; AGNV_080 [ALR69885.1]; AGNV_016 [ALR72181.1]; AGNV_052 [ALR71432.1]; AGNV_016 [ALR72337.1]; AGNV_016 [ALR71864.1]; AGNV_080 [ALR72243.1]; AGNV_080 [ALR71770.1]; AGNV_080 [ALR72084.1]; AGNV_052 [ALR71116.1]; AGNV_080 [ALR70985.1]; ORF [AXE72084.1]; viral capsid associated protein [AXE72109.1]; viral capsid associated protein [AXE72256.1]; ORF [AXE72232.1]; ORF [AXE72051.1]; ORF [AXE72199.1]